A KEGG organism pathway
Organism: Pseudomonas kribbensis (Prokaryotes > Bacteria > other Gammaproteobacteria > Pseudomonas)
Derived from the reference map by orthology, which does not show that the pathway is active here.
Only part of this genome's gene assignments is listed here.

## Genes
pnp (DLD99_04285): polyribonucleotide nucleotidyltransferase [K00962; EC 2.7.7.8]
DLD99_22270: crossover junction endodeoxyribonuclease RuvC [K01159; EC 3.1.21.10]
DLD99_03005: replicative DNA helicase [K02314; EC 5.6.2.3]
DLD99_26275: DNA primase [K02316; EC 2.7.7.101]
DLD99_00305: DNA polymerase I [K02335; EC 2.7.7.7]
DLD99_06340: DNA polymerase III subunit alpha [K02337; EC 2.7.7.7]
DLD99_00010: DNA polymerase III subunit beta [K02338; EC 2.7.7.7]
DLD99_05310: DNA polymerase III subunit chi [K02339; EC 2.7.7.7]
DLD99_25235: DNA polymerase III subunit delta [K02340; EC 2.7.7.7]
DLD99_20780: DNA polymerase III subunit delta' [K02341; EC 2.7.7.7]
DLD99_11600: DNA polymerase III subunit epsilon [K02342; EC 2.7.7.7]
DLD99_25045: DNA polymerase III subunit epsilon [K02342; EC 2.7.7.7]
DLD99_26460: 3'-5' exonuclease [K02342; EC 2.7.7.7]
DLD99_09880: DNA polymerase III subunit gamma/tau [K02343; EC 2.7.7.7]
DLD99_16965: DNA topoisomerase III [K03169; EC 5.6.2.1]
DLD99_16255: chromosome segregation protein SMC [K03546]
DLD99_16250: exonuclease SbcCD subunit D [K03547]
DLD99_22265: Holliday junction branch migration protein RuvA [K03550]
DLD99_22260: Holliday junction branch migration DNA helicase RuvB [K03551; EC 5.6.2.4]
recA (DLD99_06615): recombination protein RecA [K03553]
recD (DLD99_03820): exodeoxyribonuclease V subunit alpha [K03581; EC 3.1.11.5]
recB (DLD99_03815): exodeoxyribonuclease V subunit beta [K03582; EC 3.1.11.5]
recC (DLD99_03810): exodeoxyribonuclease V subunit gamma [K03583; EC 3.1.11.5]
DLD99_01405: recombinase RecQ [K03654; EC 5.6.2.4]
recQ (DLD99_08090): DNA helicase RecQ [K03654; EC 5.6.2.4]
DLD99_28225: ATP-dependent DNA helicase RecG [K03655; EC 5.6.2.4]
DLD99_28660: DNA helicase II [K03657; EC 5.6.2.4]
DLD99_02300: primosomal protein N' [K04066; EC 5.6.2.4]
recJ (DLD99_05540): single-stranded-DNA-specific exonuclease [K07462; EC 3.1.-.-]

The pathway described above: Homologous recombination - Pseudomonas kribbensis
KEGG pathway pke03440
Class: Genetic Information Processing > Replication and repair

Homologous recombination (HR) is essential for the accurate repair of DNA double-strand breaks (DSBs), potentially lethal lesions. HR takes place in the late S-G2 phase of the cell cycle and involves the generation of a single-stranded region of DNA, followed by strand invasion, formation of a Holliday junction, DNA synthesis using the intact strand as a template, branch migration and resolution. It is investigated that RecA/Rad51 family proteins play a central role. The breast cancer susceptibility protein Brca2 and the RecQ helicase BLM (Bloom syndrome mutated) are tumor suppressors that maintain genome integrity, at least in part, through HR.
